Organism: Panicum virgatum
Source: PlantRegMap
Method: promoter motif matches that lie in conserved elements or pass the FunTFBS conservation filter

Targets with a functional binding site (FunTFBS) (462):
Pavir.J409900, Pavir.J461700, Pavir.1NG442100, Pavir.2NG054000, Pavir.J086500, Pavir.1NG308100, Pavir.6NG364600, Pavir.8NG029300, Pavir.7KG010500, Pavir.5NG162400, Pavir.5KG150900, Pavir.1KG095700, Pavir.6KG051000, Pavir.9NG453400, Pavir.2NG516800, Pavir.9NG281300, Pavir.5NG045100, Pavir.9KG629000, Pavir.6NG210000, Pavir.1KG418000, Pavir.7KG053200, Pavir.7KG364600, Pavir.5NG382100, Pavir.3NG097700, Pavir.8NG243700,
Pavir.4NG332600, Pavir.5NG206800, Pavir.9KG507100, Pavir.5KG781800, Pavir.3KG399500, Pavir.1KG424600, Pavir.9NG757500, Pavir.4KG365600, Pavir.1NG326400, Pavir.2KG585600, Pavir.9KG121300, Pavir.5KG669300, Pavir.7NG245600, Pavir.8NG052800, Pavir.3NG078100, Pavir.3KG312800, Pavir.7NG260900, Pavir.5KG522600, Pavir.8KG276500, Pavir.7KG203500, Pavir.7NG159800, Pavir.3KG132100, Pavir.8KG392400, Pavir.4NG056600, Pavir.9KG169700,
Pavir.5KG333800, Pavir.2KG535200, Pavir.9NG462900, Pavir.8NG233500, Pavir.6KG381400, Pavir.3KG294700, Pavir.5NG004100, Pavir.5KG229200, Pavir.J505400, Pavir.5NG338400, Pavir.9NG680800, Pavir.2NG098600, Pavir.5NG226700, Pavir.1NG494200, Pavir.7NG226100, Pavir.2KG212300, Pavir.5KG385200, Pavir.2NG385100, Pavir.3NG081900, Pavir.2KG010400, Pavir.5KG032200, Pavir.6NG294800, Pavir.9KG477800, Pavir.4NG342900, Pavir.9NG660600,
Pavir.8NG085600, Pavir.5KG126700, Pavir.1KG071500, Pavir.1KG002500, Pavir.6NG098000, Pavir.2KG415200, Pavir.8KG113700, Pavir.4NG077900, Pavir.9NG276700, Pavir.1NG511800, Pavir.2KG363800, Pavir.9KG587400, Pavir.5KG772700, Pavir.6KG360500, Pavir.1KG175400, Pavir.9KG546700, Pavir.4NG023400, Pavir.9KG613300, Pavir.1KG352100, Pavir.5KG240500, Pavir.1KG335600, Pavir.8KG323500, Pavir.2NG252700, Pavir.9NG340800, Pavir.3KG478200,
Pavir.2NG136000, Pavir.2NG015700, Pavir.J465900, Pavir.1NG358700, Pavir.6NG032500, Pavir.2KG453600, Pavir.1NG135400, Pavir.7KG210400, Pavir.5NG324400, Pavir.9NG370900, Pavir.7KG006100, Pavir.4KG381900, Pavir.6NG116700, Pavir.6KG029900, Pavir.3KG213400, Pavir.4NG241600, Pavir.5NG450600, Pavir.7NG034100, Pavir.9NG043200, Pavir.4NG134100, Pavir.9KG050800, Pavir.6KG171700, Pavir.3KG312300, Pavir.5NG172200, Pavir.2KG429100,
Pavir.J027600, Pavir.J205900, Pavir.9NG352900, Pavir.J294900, Pavir.4KG321200, Pavir.5NG624800, Pavir.2NG640400, Pavir.2KG066400, Pavir.5KG086900, Pavir.8NG236800, Pavir.J232800, Pavir.9NG366100, Pavir.5KG684300, Pavir.1NG392800, Pavir.3KG181000, Pavir.5KG359600, Pavir.J205800, Pavir.5KG493800, Pavir.5KG464100, Pavir.9NG760300, Pavir.5KG163900, Pavir.2NG284000, Pavir.9KG609000, Pavir.5KG735700, Pavir.5KG465900,
Pavir.5NG402700, Pavir.4KG054900, Pavir.5KG692300, Pavir.3NG161800, Pavir.5NG254300, Pavir.8NG143700, Pavir.6NG161900, Pavir.6KG229700, Pavir.2NG619200, Pavir.4KG383300, Pavir.7KG294600, Pavir.7NG088300, Pavir.5NG401400, Pavir.2NG006100, Pavir.7KG305600, Pavir.6NG075700, Pavir.2KG429000, Pavir.5KG264600, Pavir.6NG188200, Pavir.1KG433300, Pavir.5KG270900, Pavir.9KG558500, Pavir.9KG347300, Pavir.1KG429800, Pavir.3NG283000,
Pavir.3KG137400, Pavir.6NG074800, Pavir.7KG272600, Pavir.4NG307200, Pavir.5KG636600, Pavir.2NG316100, Pavir.8NG152000, Pavir.J469300, Pavir.2KG525000, Pavir.5KG677300, Pavir.9NG409600, Pavir.2KG569100, Pavir.9NG853900, Pavir.2KG565700, Pavir.6NG077900, Pavir.7NG003500, Pavir.4NG305400, Pavir.5NG598100, Pavir.8NG099400, Pavir.6KG111400, Pavir.9KG427400, Pavir.9KG636900, Pavir.1NG000300, Pavir.J320500, Pavir.1NG443500,
Pavir.1NG127600, Pavir.5NG062100, Pavir.7NG188300, Pavir.8NG101300, Pavir.9NG733300, Pavir.2KG536400, Pavir.2KG559200, Pavir.6NG216500, Pavir.7NG327500, Pavir.1KG268400, Pavir.7KG151800, Pavir.7KG242600, Pavir.1KG545400, Pavir.4NG085700, Pavir.5KG758600, Pavir.9KG019300, Pavir.J054500, Pavir.9NG532800, Pavir.6NG007600, Pavir.1KG027700, Pavir.7KG271200, Pavir.9NG228900, Pavir.1NG192100, Pavir.9NG758200, Pavir.4KG008100,
Pavir.3KG135100, Pavir.6NG219200, Pavir.5KG304400, Pavir.2NG150600, Pavir.5KG778200, Pavir.5NG110900, Pavir.1NG144200, Pavir.3KG189600, Pavir.8KG312600, Pavir.9NG759000, Pavir.8NG308600, Pavir.9NG799300, Pavir.7KG225300, Pavir.1KG035400, Pavir.5KG511000, Pavir.9KG264000, Pavir.2NG538200, Pavir.2NG354400, Pavir.8KG370400, Pavir.1NG279600, Pavir.6KG368400, Pavir.2NG413000, Pavir.3KG184700, Pavir.8KG099600, Pavir.3KG294600,
Pavir.6NG261500, Pavir.9KG250800, Pavir.2NG007700, Pavir.2KG237500, Pavir.8NG194300, Pavir.5NG161400, Pavir.2NG633600, Pavir.2KG467400, Pavir.5NG624900, Pavir.2KG559100, Pavir.5NG373900, Pavir.2KG334700, Pavir.9KG625400, Pavir.5NG287600, Pavir.3KG555400, Pavir.6KG027100, Pavir.9NG591000, Pavir.5KG104200, Pavir.9NG385100, Pavir.1KG402800, Pavir.2NG496100, Pavir.4NG167500, Pavir.J086400, Pavir.1KG079000, Pavir.9KG373400,
Pavir.6KG226400, Pavir.2NG471900, Pavir.J050500, Pavir.2NG141200, Pavir.6KG317300, Pavir.9KG437600, Pavir.6KG190500, Pavir.5NG445000, Pavir.2KG567300, Pavir.1NG088600, Pavir.5NG641600, Pavir.7KG196300, Pavir.2NG544600, Pavir.5NG111200, Pavir.2KG124600, Pavir.9KG485600, Pavir.1NG409200, Pavir.2NG336300, Pavir.J153700, Pavir.5KG225400, Pavir.7NG442600, Pavir.6KG147100, Pavir.7NG080100, Pavir.6KG029800, Pavir.9KG319500,
Pavir.7KG052700, Pavir.9NG691000, Pavir.9KG322300, Pavir.6KG177300, Pavir.9KG479800, Pavir.1KG011100, Pavir.2NG031800, Pavir.3NG095200, Pavir.7NG341300, Pavir.1KG064200, Pavir.9NG039300, Pavir.3NG151500, Pavir.8NG117200, Pavir.2KG533200, Pavir.9NG097900, Pavir.1KG224300, Pavir.9KG425100, Pavir.9NG674600, Pavir.9KG386400, Pavir.6KG321700, Pavir.3KG316400, Pavir.5NG643800, Pavir.1KG053100, Pavir.7NG121300, Pavir.8NG036400,
Pavir.9NG622200, Pavir.9KG102300, Pavir.2NG484600, Pavir.2KG421800, Pavir.J536500, Pavir.1NG177000, Pavir.9NG562100, Pavir.5KG492000, Pavir.5KG745400, Pavir.8KG067600, Pavir.7KG230700, Pavir.5NG146500, Pavir.J540200, Pavir.2KG487000, Pavir.7KG106600, Pavir.5KG778300, Pavir.5NG076200, Pavir.4NG305600, Pavir.2NG337500, Pavir.7NG326200, Pavir.5KG062500, Pavir.5KG758900, Pavir.8KG135000, Pavir.2NG367300, Pavir.8KG113800,
Pavir.5KG034400, Pavir.2KG410500, Pavir.9NG409200, Pavir.2NG148900, Pavir.9NG223500, Pavir.5NG128200, Pavir.2KG012400, Pavir.7KG417600, Pavir.4KG163100, Pavir.9KG624500, Pavir.4KG207400, Pavir.2NG528600, Pavir.1NG232400, Pavir.6KG333700, Pavir.1NG421300, Pavir.5KG045100, Pavir.9NG238100, Pavir.4NG307000, Pavir.2KG209400, Pavir.5NG331900, Pavir.4KG395500, Pavir.1KG457400, Pavir.1NG056400, Pavir.5KG736600, Pavir.5KG409800,
Pavir.6NG097700, Pavir.1KG209500, Pavir.8KG013600, Pavir.3KG511600, Pavir.9KG194600, Pavir.4KG211600, Pavir.6NG211100, Pavir.1KG186900, Pavir.9NG230100, Pavir.2KG213500, Pavir.8KG277400, Pavir.2KG385200, Pavir.2NG033400, Pavir.J766700, Pavir.9NG437600, Pavir.1NG439500, Pavir.3KG134300, Pavir.5NG041300, Pavir.1KG047400, Pavir.9KG507000, Pavir.9NG453500, Pavir.7NG267900, Pavir.1KG499100, Pavir.7NG056700, Pavir.4KG196200,
Pavir.3KG529700, Pavir.5KG382000, Pavir.2KG057800, Pavir.6KG193400, Pavir.1NG404200, Pavir.7KG093600, Pavir.1KG001900, Pavir.2NG640100, Pavir.2NG323300, Pavir.6NG234300, Pavir.5KG781500, Pavir.9NG691100, Pavir.5KG036900, Pavir.9KG308400, Pavir.5KG338300, Pavir.3KG228700, Pavir.6NG307000, Pavir.9KG359400, Pavir.1NG536300, Pavir.9NG392300, Pavir.5NG614300, Pavir.9NG386600, Pavir.4KG152000, Pavir.3KG054700, Pavir.1KG284400,
Pavir.3KG412700, Pavir.4KG196000, Pavir.2NG243700, Pavir.1NG143000, Pavir.5NG263300, Pavir.9NG193600, Pavir.1KG431100, Pavir.6KG058300, Pavir.5KG422100, Pavir.1NG147300, Pavir.6KG249100, Pavir.3NG063700, Pavir.6NG106400, Pavir.9NG811700, Pavir.9KG528200, Pavir.9KG552000, Pavir.2KG000200, Pavir.3NG265400, Pavir.4NG116000, Pavir.2KG584600, Pavir.4KG257900, Pavir.2KG350700, Pavir.4KG349000, Pavir.9NG622300, Pavir.9KG569100,
Pavir.1NG508700, Pavir.7KG157400, Pavir.4KG086300, Pavir.4NG190900, Pavir.9KG043500, Pavir.4NG185000, Pavir.6KG028400, Pavir.9KG339600, Pavir.5KG751400, Pavir.7KG172600, Pavir.2KG296700, Pavir.5KG753800

Targets with a motif in a conserved element (1209):
Pavir.1NG376100, Pavir.6KG288800, Pavir.9NG342600, Pavir.2NG092900, Pavir.2KG072200, Pavir.2NG379800, Pavir.7KG157700, Pavir.9NG239900, Pavir.J730900, Pavir.5KG706100, Pavir.9KG448000, Pavir.5KG584600, Pavir.9KG505100, Pavir.2NG102600, Pavir.2NG460200, Pavir.9NG304600, Pavir.7NG427500, Pavir.5NG265500, Pavir.5KG492800, Pavir.6KG259700, Pavir.9KG190500, Pavir.6NG040100, Pavir.1NG445900, Pavir.2KG483400, Pavir.4KG010100,
Pavir.5KG033700, Pavir.J756600, Pavir.9NG622600, Pavir.1NG427900, Pavir.9NG731300, Pavir.2KG400500, Pavir.1KG172600, Pavir.J600300, Pavir.3KG553300, Pavir.4NG150900, Pavir.9NG030300, Pavir.1NG040500, Pavir.7KG261000, Pavir.5NG643600, Pavir.5NG621000, Pavir.9NG633100, Pavir.5NG566300, Pavir.2KG525500, Pavir.J161300, Pavir.7KG287000, Pavir.4NG254200, Pavir.J304900, Pavir.4NG236100, Pavir.1KG500500, Pavir.J033100,
Pavir.5KG691000, Pavir.7NG347700, Pavir.7KG392600, Pavir.7NG345400, Pavir.7KG270200, Pavir.5KG724500, Pavir.5NG070600, Pavir.5KG638500, Pavir.6NG286400, Pavir.6NG059700, Pavir.7NG353100, Pavir.2NG628700, Pavir.3KG453500, Pavir.4KG231500, Pavir.7KG370900, Pavir.3NG052800, Pavir.7KG225900, Pavir.7NG217400, Pavir.7KG116000, Pavir.9KG129700, Pavir.5NG183800, Pavir.9NG272200, Pavir.7NG194600, Pavir.9NG193200, Pavir.2NG372600,
Pavir.5KG732300, Pavir.7KG076900, Pavir.7KG157800, Pavir.7NG190700, Pavir.1NG160600, Pavir.5KG166700, Pavir.5KG143500, Pavir.J242600, Pavir.9KG240400, Pavir.8KG329600, Pavir.3KG568400, Pavir.9NG121300, Pavir.5NG146900, Pavir.8NG222500, Pavir.9NG579700, Pavir.8KG130300, Pavir.5KG519000, Pavir.5NG433800, Pavir.3KG123200, Pavir.2KG191400, Pavir.1KG518200, Pavir.1NG395900, Pavir.6NG038600, Pavir.7NG175400, Pavir.9NG804800,
Pavir.9KG563700, Pavir.9KG455400, Pavir.J576300, Pavir.3KG290700, Pavir.3KG337700, Pavir.4KG242300, Pavir.6KG051100, Pavir.2KG024200, Pavir.7NG003300, Pavir.4NG280700, Pavir.7KG211300, Pavir.3KG289600, Pavir.4NG312800, Pavir.8KG184900, Pavir.4NG205200, Pavir.2KG488800, Pavir.3KG017300, Pavir.4KG266600, Pavir.4KG273300, Pavir.4KG160300, Pavir.1NG270300, Pavir.4KG191700, Pavir.5NG364900, Pavir.2NG082400, Pavir.8NG104100,
Pavir.8KG350700, Pavir.8NG009400, Pavir.7NG007800, Pavir.1KG254400, Pavir.7NG322700, Pavir.7KG036100, Pavir.5KG720400, Pavir.9NG629400, Pavir.9NG716600, Pavir.J032600, Pavir.5NG508800, Pavir.9NG652100, Pavir.9KG416500, Pavir.2NG509900, Pavir.7KG391700, Pavir.5KG501700, Pavir.3KG235800, Pavir.5KG069000, Pavir.4KG317300, Pavir.5KG012800, Pavir.7NG294100, Pavir.3NG043800, Pavir.7KG285900, Pavir.2NG196700, Pavir.2KG378800,
Pavir.4KG059100, Pavir.4NG309000, Pavir.J202400, Pavir.6NG010600, Pavir.4NG192700, Pavir.7KG172700, Pavir.4NG135500, Pavir.6KG242700, Pavir.5NG062900, Pavir.8KG010500, Pavir.3KG293400, Pavir.6KG280100, Pavir.9NG791600, Pavir.5KG141900, Pavir.2NG604200, Pavir.7NG139200, Pavir.1NG449300, Pavir.9NG804200, Pavir.9KG576900, Pavir.1KG027600, Pavir.5NG153900, Pavir.3KG378700, Pavir.7NG422600, Pavir.2KG089600, Pavir.9NG650700,
Pavir.1NG066200, Pavir.J341500, Pavir.3KG536700, Pavir.5KG190900, Pavir.9NG706800, Pavir.8KG354000, Pavir.J293900, Pavir.5KG527600, Pavir.5NG053000, Pavir.2KG546500, Pavir.4NG309300, Pavir.7NG390500, Pavir.6NG139600, Pavir.7KG164500, Pavir.9NG793900, Pavir.3KG263000, Pavir.9NG222900, Pavir.2NG080500, Pavir.6NG206100, Pavir.9NG700700, Pavir.4NG003800, Pavir.3KG288800, Pavir.4NG255800, Pavir.4KG313700, Pavir.8KG044700,
Pavir.5KG316300, Pavir.4KG306000, Pavir.4NG121700, Pavir.1NG355900, Pavir.4KG385400, Pavir.2KG269000, Pavir.J403400, Pavir.2NG392700, Pavir.8KG177100, Pavir.5NG480400, Pavir.2KG554500, Pavir.7KG264800, Pavir.9NG631000, Pavir.1KG504400, Pavir.1NG276000, Pavir.3NG154600, Pavir.5KG054400, Pavir.5NG040100, Pavir.5KG170100, Pavir.6NG092300, Pavir.5KG346200, Pavir.7NG019300, Pavir.7KG162800, Pavir.7KG235800, Pavir.1KG324000,
Pavir.6NG051800, Pavir.5NG626500, Pavir.4NG267600, Pavir.2NG513600, Pavir.9NG603200, Pavir.2KG363100, Pavir.5KG637700, Pavir.5KG690800, Pavir.5KG615600, Pavir.8NG342400, Pavir.J189600, Pavir.8KG025900, Pavir.9NG080300, Pavir.J335100, Pavir.7NG140000, Pavir.3NG317700, Pavir.1KG130700, Pavir.2NG033800, Pavir.2NG531800, Pavir.2KG339200, Pavir.7KG257100, Pavir.2NG074700, Pavir.2NG639500, Pavir.5NG325000, Pavir.2KG422100,
Pavir.6KG162900, Pavir.5NG066600, Pavir.5KG315200, Pavir.8KG321200, Pavir.5KG341000, Pavir.1NG429700, Pavir.6KG010400, Pavir.2NG483800, Pavir.1NG414800, Pavir.J483800, Pavir.9NG200000, Pavir.3KG154600, Pavir.7KG201600, Pavir.4NG225100, Pavir.3NG198700, Pavir.9NG377600, Pavir.5KG731100, Pavir.7NG120800, Pavir.2KG519000, Pavir.9NG673200, Pavir.1NG562500, Pavir.4NG048300, Pavir.1NG293000, Pavir.8NG222200, Pavir.7NG152300,
Pavir.9NG100900, Pavir.1KG194500, Pavir.1NG534300, Pavir.8KG350600, Pavir.7NG314900, Pavir.2KG497400, Pavir.5KG562800, Pavir.5NG459500, Pavir.1NG462500, Pavir.2KG130600, Pavir.6NG256800, Pavir.9NG054600, Pavir.5KG200000, Pavir.7KG063900, Pavir.7NG365200, Pavir.9NG332200, Pavir.5KG549700, Pavir.5KG034000, Pavir.5KG186900, Pavir.4KG386200, Pavir.2KG255400, Pavir.9NG492600, Pavir.5NG045900, Pavir.5KG539500, Pavir.9KG483000,
Pavir.J475900, Pavir.1KG134700, Pavir.9KG051400, Pavir.J401700, Pavir.5KG356800, Pavir.6KG004000, Pavir.J613600, Pavir.7NG380100, Pavir.5KG338700, Pavir.8NG035200, Pavir.8NG307300, Pavir.J268400, Pavir.6KG154400, Pavir.2KG526200, Pavir.9NG805000, Pavir.J070700, Pavir.1KG338700, Pavir.5NG122800, Pavir.2KG555100, Pavir.9NG577200, Pavir.9KG564500, Pavir.9NG436800, Pavir.5NG444200, Pavir.J577500, Pavir.4KG149700,
Pavir.6KG352600, Pavir.5NG622900, Pavir.7KG250800, Pavir.3NG118600, Pavir.5NG113600, Pavir.9KG497800, Pavir.1NG444900, Pavir.7NG272400, Pavir.9NG062200, Pavir.5KG004400, Pavir.1KG503600, Pavir.9NG756600, Pavir.5KG279600, Pavir.7NG198100, Pavir.1NG060500, Pavir.1KG425200, Pavir.3KG571600, Pavir.3KG290800, Pavir.1KG305800, Pavir.1KG041300, Pavir.1NG362000, Pavir.5KG606700, Pavir.1KG295100, Pavir.7KG222300, Pavir.9NG117100,
Pavir.7KG071500, Pavir.3KG065100, Pavir.7KG177700, Pavir.9NG486300, Pavir.9NG711200, Pavir.1KG074700, Pavir.7NG307300, Pavir.J371400, Pavir.4NG059400, Pavir.6KG357100, Pavir.7KG244200, Pavir.1NG537400, Pavir.5NG106300, Pavir.4KG275400, Pavir.5NG419800, Pavir.2NG633200, Pavir.6KG053300, Pavir.5NG245700, Pavir.2KG417200, Pavir.9NG071100, Pavir.5KG668400, Pavir.1NG197600, Pavir.2KG273400, Pavir.3NG286700, Pavir.4KG382800,
Pavir.5KG354000, Pavir.7KG158900, Pavir.2NG203100, Pavir.9KG371000, Pavir.9NG297600, Pavir.9NG470100, Pavir.2NG296800, Pavir.4NG019600, Pavir.2NG565800, Pavir.8NG336900, Pavir.J408400, Pavir.7KG328200, Pavir.2KG391200, Pavir.1KG223500, Pavir.5NG033700, Pavir.3KG533900, Pavir.1NG297800, Pavir.2NG569700, Pavir.1KG093700, Pavir.3NG277200, Pavir.2KG519800, Pavir.1NG115700, Pavir.9NG154800, Pavir.6KG065900, Pavir.2NG267600,
Pavir.2NG251000, Pavir.8KG361700, Pavir.9NG736400, Pavir.5KG071300, Pavir.5NG210300, Pavir.9NG144100, Pavir.3KG102600, Pavir.4KG002500, Pavir.J371900, Pavir.3KG066000, Pavir.J076400, Pavir.1KG422900, Pavir.4NG247900, Pavir.7KG329000, Pavir.9KG001600, Pavir.4KG333900, Pavir.9KG044400, Pavir.3KG150200, Pavir.9NG703800, Pavir.5NG459900, Pavir.7KG004400, Pavir.6KG358600, Pavir.2NG465900, Pavir.1KG504900, Pavir.5NG070700,
Pavir.9KG562900, Pavir.8KG243200, Pavir.8KG108800, Pavir.3KG343300, Pavir.1KG245500, Pavir.9KG473200, Pavir.5NG048500, Pavir.5NG394400, Pavir.4KG309500, Pavir.5KG604000, Pavir.5KG746900, Pavir.5KG676900, Pavir.1NG453700, Pavir.9NG531400, Pavir.4NG249600, Pavir.5NG331500, Pavir.2KG592800, Pavir.9NG711300, Pavir.1NG458500, Pavir.1KG471700, Pavir.2NG487900, Pavir.4NG135800, Pavir.5KG275900, Pavir.1KG295000, Pavir.9NG447400,
Pavir.5NG329200, Pavir.1KG385400, Pavir.4NG169400, Pavir.2NG449000, Pavir.5KG767800, Pavir.9NG092000, Pavir.1KG003000, Pavir.9KG207900, Pavir.5KG561000, Pavir.9NG767500, Pavir.1KG077600, Pavir.2NG470900, Pavir.9NG326600, Pavir.2KG497500, Pavir.6NG166400, Pavir.3NG300500, Pavir.4NG266900, Pavir.J754200, Pavir.2NG225800, Pavir.9NG350300, Pavir.9NG001600, Pavir.2NG342400, Pavir.4KG169700, Pavir.9NG093100, Pavir.1KG141000,
Pavir.5NG595000, Pavir.2NG373000, Pavir.2NG005400, Pavir.7NG435000, Pavir.9NG631200, Pavir.8KG106300, Pavir.2KG376700, Pavir.9NG793400, Pavir.J266400, Pavir.5KG699600, Pavir.7NG275000, Pavir.7NG101700, Pavir.5KG174700, Pavir.6NG030000, Pavir.3NG281900, Pavir.1KG017300, Pavir.1NG558400, Pavir.4NG011400, Pavir.5NG045000, Pavir.1NG292300, Pavir.9NG116800, Pavir.8KG397800, Pavir.4NG104200, Pavir.J567100, Pavir.1NG503500,
Pavir.4NG196600, Pavir.9KG648200, Pavir.8NG289800, Pavir.9NG432200, Pavir.6KG270700, Pavir.3KG142800, Pavir.4KG332200, Pavir.6NG010500, Pavir.6NG295800, Pavir.J196500, Pavir.5KG741600, Pavir.7NG323300, Pavir.9KG093400, Pavir.5NG192600, Pavir.8KG350000, Pavir.3KG132000, Pavir.2NG157300, Pavir.2KG380400, Pavir.6NG321900, Pavir.5KG200100, Pavir.2KG408400, Pavir.9NG220100, Pavir.1NG411300, Pavir.9KG433800, Pavir.5NG344600,
Pavir.7KG287300, Pavir.7KG178900, Pavir.5NG263600, Pavir.5KG143400, Pavir.9NG257000, Pavir.J604900, Pavir.5NG067500, Pavir.9KG224100, Pavir.8KG342700, Pavir.9KG280900, Pavir.9NG623900, Pavir.5KG553200, Pavir.2KG260400, Pavir.1KG434800, Pavir.6NG235800, Pavir.J072900, Pavir.5NG445400, Pavir.5NG146700, Pavir.6NG068700, Pavir.6NG323100, Pavir.5KG609300, Pavir.6KG287200, Pavir.5KG613900, Pavir.9NG304500, Pavir.1KG395500,
Pavir.1NG002400, Pavir.J367800, Pavir.9NG840500, Pavir.1KG532900, Pavir.7NG299200, Pavir.2KG550000, Pavir.5KG540200, Pavir.9NG445800, Pavir.4NG240500, Pavir.3NG273100, Pavir.2NG279400, Pavir.9NG082200, Pavir.2NG579000, Pavir.5KG605100, Pavir.5KG728400, Pavir.J674100, Pavir.7KG354200, Pavir.3KG179700, Pavir.3NG303300, Pavir.3KG357000, Pavir.7KG329400, Pavir.9KG138100, Pavir.2NG397600, Pavir.2NG529000, Pavir.1KG434900,
Pavir.2KG502100, Pavir.9NG572500, Pavir.9KG515200, Pavir.7NG138700, Pavir.5NG617500, Pavir.6NG350000, Pavir.5NG510200, Pavir.9KG073000, Pavir.6NG356200, Pavir.3KG263300, Pavir.1NG390500, Pavir.3KG362100, Pavir.6KG203300, Pavir.9KG552900, Pavir.1KG180200, Pavir.1NG525200, Pavir.5KG011600, Pavir.3NG174800, Pavir.7KG193600, Pavir.7NG414700, Pavir.2KG539800, Pavir.5KG713300, Pavir.8NG354100, Pavir.6NG227300, Pavir.6KG261700,
Pavir.1NG019000, Pavir.6NG352600, Pavir.2NG250000, Pavir.9NG815600, Pavir.5KG744000, Pavir.5NG490000, Pavir.1KG241000, Pavir.1NG424700, Pavir.1KG120200, Pavir.5KG353100, Pavir.1NG372500, Pavir.1NG058500, Pavir.6NG363000, Pavir.5KG302100, Pavir.J486700, Pavir.5KG042300, Pavir.5NG319400, Pavir.5NG337100, Pavir.4KG286300, Pavir.2KG300300, Pavir.7KG113300, Pavir.2NG274900, Pavir.6NG356400, Pavir.9KG566100, Pavir.9NG159100,
Pavir.J033000, Pavir.5KG162100, Pavir.5KG280600, Pavir.1KG398200, Pavir.3NG266700, Pavir.9KG592100, Pavir.4NG069100, Pavir.2KG403700, Pavir.9KG519000, Pavir.7NG287500, Pavir.9KG362900, Pavir.1NG145400, Pavir.7NG267700, Pavir.8NG022700, Pavir.2NG190600, Pavir.5KG749500, Pavir.2KG260700, Pavir.9KG501100, Pavir.7KG140200, Pavir.1NG345600, Pavir.7NG182900, Pavir.4NG059900, Pavir.5KG697800, Pavir.5NG421900, Pavir.3KG348100,
Pavir.5KG543000, Pavir.4NG231500, Pavir.3KG049300, Pavir.9NG825100, Pavir.2NG003500, Pavir.1NG291600, Pavir.9NG286300, Pavir.9KG357600, Pavir.3KG442600, Pavir.6KG080400, Pavir.9NG127000, Pavir.9KG373100, Pavir.2NG591300, Pavir.2NG067400, Pavir.5KG630100, Pavir.1NG065000, Pavir.1NG374900, Pavir.1KG331900, Pavir.2KG568400, Pavir.1KG058800, Pavir.9NG093900, Pavir.2NG158600, Pavir.J298800, Pavir.4KG280900, Pavir.3KG094800,
Pavir.5KG276900, Pavir.5NG496900, Pavir.9NG091000, Pavir.4KG079100, Pavir.1NG497500, Pavir.8NG039900, Pavir.1KG416300, Pavir.9KG554300, Pavir.2NG193000, Pavir.3KG435500, Pavir.7KG266200, Pavir.7NG312400, Pavir.5NG271000, Pavir.2NG137300, Pavir.6NG056300, Pavir.4KG207900, Pavir.9KG583400, Pavir.7NG396100, Pavir.J328400, Pavir.9NG516100, Pavir.9NG280800, Pavir.2NG608400, Pavir.7NG313200, Pavir.4NG330900, Pavir.9NG448900,
Pavir.J535500, Pavir.5NG388500, Pavir.J703400, Pavir.J523900, Pavir.4NG241900, Pavir.7KG322900, Pavir.2KG437300, Pavir.1KG388900, Pavir.5KG153100, Pavir.1NG498400, Pavir.7NG399700, Pavir.9KG216100, Pavir.6NG051400, Pavir.1NG383000, Pavir.7NG347800, Pavir.1KG245300, Pavir.7NG108600, Pavir.9KG070800, Pavir.9KG098800, Pavir.6KG011700, Pavir.8KG345400, Pavir.9KG538000, Pavir.3NG076100, Pavir.3NG061400, Pavir.9NG580700,
Pavir.7KG329300, Pavir.5KG519600, Pavir.J599400, Pavir.4KG195500, Pavir.9KG405500, Pavir.2NG301000, Pavir.7KG332100, Pavir.1KG088400, Pavir.1KG120100, Pavir.J017000, Pavir.3NG015900, Pavir.7NG307200, Pavir.8KG137600, Pavir.6NG109500, Pavir.1KG504300, Pavir.7KG212300, Pavir.3KG100400, Pavir.8NG336000, Pavir.9NG107700, Pavir.3NG034100, Pavir.7KG296700, Pavir.2KG227700, Pavir.9KG123600, Pavir.5NG444300, Pavir.5KG048800,
Pavir.5KG402800, Pavir.5KG117800, Pavir.7KG373400, Pavir.3KG203200, Pavir.3KG504700, Pavir.J574500, Pavir.1NG523500, Pavir.8NG011700, Pavir.9NG307100, Pavir.8NG137000, Pavir.7KG212200, Pavir.J364200, Pavir.7NG172800, Pavir.1KG454900, Pavir.2KG227100, Pavir.7NG257700, Pavir.7NG106600, Pavir.J396200, Pavir.9KG424100, Pavir.J054800, Pavir.9KG074800, Pavir.9NG587000, Pavir.3KG369700, Pavir.J543100, Pavir.3KG236800,
Pavir.7KG161900, Pavir.1NG080500, Pavir.9KG222800, Pavir.2KG101800, Pavir.1KG468200, Pavir.5KG055200, Pavir.4NG333200, Pavir.1NG136100, Pavir.2NG237000, Pavir.3KG001500, Pavir.5NG263800, Pavir.7NG314300, Pavir.1KG456500, Pavir.9KG320900, Pavir.9KG497500, Pavir.2NG536700, Pavir.5KG330000, Pavir.4KG026300, Pavir.5KG276800, Pavir.1NG304900, Pavir.2NG642600, Pavir.4KG118400, Pavir.5KG527500, Pavir.1KG257000, Pavir.1NG358600,
Pavir.4NG334800, Pavir.9NG287800, Pavir.6KG283300, Pavir.2KG391500, Pavir.2NG261700, Pavir.8NG056100, Pavir.5KG156600, Pavir.4NG336400, Pavir.3KG373500, Pavir.6NG139500, Pavir.7NG398400, Pavir.J491200, Pavir.2NG419900, Pavir.5NG124500, Pavir.7KG320300, Pavir.6KG016300, Pavir.4KG289100, Pavir.1KG134600, Pavir.9NG556200, Pavir.7NG345700, Pavir.7KG232700, Pavir.5KG494500, Pavir.5NG551700, Pavir.5KG045600, Pavir.9NG429300,
Pavir.9NG568700, Pavir.7KG427800, Pavir.5KG160800, Pavir.4NG284500, Pavir.7KG311200, Pavir.5KG072200, Pavir.7KG231600, Pavir.5NG501200, Pavir.1KG499400, Pavir.2KG476400, Pavir.6NG240600, Pavir.5KG172300, Pavir.4NG250000, Pavir.2NG461000, Pavir.1KG235000, Pavir.1KG009900, Pavir.4NG280600, Pavir.2NG448400, Pavir.5KG695000, Pavir.9NG202700, Pavir.5KG313500, Pavir.7KG370800, Pavir.2NG211200, Pavir.7NG391600, Pavir.J192300,
Pavir.3KG498200, Pavir.4KG064000, Pavir.6NG321500, Pavir.2KG306800, Pavir.5NG508900, Pavir.1NG468100, Pavir.2KG357000, Pavir.9KG093500, Pavir.2KG318600, Pavir.5NG570700, Pavir.3KG335300, Pavir.7KG147300, Pavir.3KG103600, Pavir.1KG461200, Pavir.7NG273800, Pavir.3KG013500, Pavir.5NG198000, Pavir.7KG319400, Pavir.J547000, Pavir.3KG106200, Pavir.9KG135700, Pavir.7KG371500, Pavir.2NG398500, Pavir.3NG148900, Pavir.3KG184400,
Pavir.6NG140000, Pavir.3KG306800, Pavir.9NG112800, Pavir.9KG019600, Pavir.5KG205700, Pavir.9NG108700, Pavir.J341700, Pavir.9KG334400, Pavir.3KG343200, Pavir.9KG094000, Pavir.9KG588200, Pavir.2KG265900, Pavir.J246400, Pavir.9NG714400, Pavir.8NG063200, Pavir.5NG606600, Pavir.2NG460900, Pavir.5NG188000, Pavir.5NG638400, Pavir.5KG336700, Pavir.1NG066500, Pavir.3KG001400, Pavir.2NG511400, Pavir.2NG146500, Pavir.6NG317700,
Pavir.7NG409900, Pavir.7NG322400, Pavir.9NG033600, Pavir.6KG071400, Pavir.4KG066800, Pavir.2KG217000, Pavir.9NG007000, Pavir.1NG218000, Pavir.8NG040900, Pavir.5KG111500, Pavir.1KG542600, Pavir.5NG432300, Pavir.2NG239200, Pavir.5NG095300, Pavir.7NG187900, Pavir.J194700, Pavir.2NG573900, Pavir.9NG790000, Pavir.1NG446600, Pavir.4KG254000, Pavir.1NG535900, Pavir.7KG169800, Pavir.7NG227000, Pavir.5NG135100, Pavir.5KG554700,
Pavir.1NG320900, Pavir.9KG177700, Pavir.5KG000300, Pavir.J402700, Pavir.7KG411900, Pavir.2NG165300, Pavir.1KG205100, Pavir.9NG590600, Pavir.J119800, Pavir.9KG350000, Pavir.4NG094700, Pavir.J101900, Pavir.5NG018400, Pavir.4NG217500, Pavir.5NG156100, Pavir.1KG397800, Pavir.3NG196600, Pavir.J428900, Pavir.2KG410200, Pavir.1KG126300, Pavir.5KG672600, Pavir.4KG366000, Pavir.5NG580600, Pavir.7KG261500, Pavir.9KG375900,
Pavir.7KG422500, Pavir.1NG380200, Pavir.9NG514200, Pavir.5KG145400, Pavir.5NG525700, Pavir.4NG217400, Pavir.7NG281500, Pavir.9NG117000, Pavir.1KG128800, Pavir.9NG552400, Pavir.9NG852100, Pavir.5KG208200, Pavir.9KG375800, Pavir.2NG528900, Pavir.7NG307600, Pavir.5KG405500, Pavir.2KG290200, Pavir.5NG328300, Pavir.1KG470400, Pavir.8NG094000, Pavir.3KG361100, Pavir.J751000, Pavir.8NG092600, Pavir.5KG395300, Pavir.9KG548600,
Pavir.9KG190600, Pavir.1KG412700, Pavir.6NG341500, Pavir.5KG530300, Pavir.2NG410900, Pavir.1KG143300, Pavir.5KG138700, Pavir.9KG042200, Pavir.9KG223200, Pavir.5NG048800, Pavir.7NG198400, Pavir.5KG642400, Pavir.4KG345600, Pavir.5KG734500, Pavir.9NG050800, Pavir.5KG386400, Pavir.J341600, Pavir.9KG642400, Pavir.3NG078000, Pavir.5KG630000, Pavir.9KG536900, Pavir.6KG071300, Pavir.9KG423100, Pavir.4NG015700, Pavir.3KG435400,
Pavir.4NG097300, Pavir.6NG006800, Pavir.6NG204900, Pavir.6NG284400, Pavir.9NG471700, Pavir.2KG263200, Pavir.5KG071400, Pavir.6NG315100, Pavir.2KG061500, Pavir.2NG425400, Pavir.7NG152700, Pavir.1NG069100, Pavir.7NG362400, Pavir.1NG453400, Pavir.6NG244000, Pavir.2NG482100, Pavir.9KG178500, Pavir.5KG177300, Pavir.5NG329500, Pavir.4NG267500, Pavir.5NG237100, Pavir.5KG274200, Pavir.2KG331100, Pavir.7KG245500, Pavir.1KG454400,
Pavir.5NG475600, Pavir.4NG301500, Pavir.6KG304800, Pavir.9NG740700, Pavir.7KG292300, Pavir.9NG449600, Pavir.5NG491300, Pavir.9KG121800, Pavir.7KG244100, Pavir.2KG285900, Pavir.3KG213800, Pavir.2NG506000, Pavir.1KG201300, Pavir.9NG824400, Pavir.5NG574300, Pavir.9NG820700, Pavir.6NG005500, Pavir.8KG189400, Pavir.5KG368200, Pavir.7NG165200, Pavir.3KG370200, Pavir.5NG062300, Pavir.2NG342100, Pavir.7KG282000, Pavir.4NG021400,
Pavir.9NG710100, Pavir.2KG523900, Pavir.J208400, Pavir.4NG098600, Pavir.9NG014300, Pavir.J608200, Pavir.J436200, Pavir.2NG611200, Pavir.1KG459400, Pavir.5NG360100, Pavir.5KG455900, Pavir.3KG484300, Pavir.7NG322600, Pavir.7KG170300, Pavir.3KG353700, Pavir.3KG133300, Pavir.2NG348200, Pavir.2NG429700, Pavir.1KG478100, Pavir.7NG019600, Pavir.6NG205000, Pavir.6NG180700, Pavir.8KG098500, Pavir.2NG404700, Pavir.7KG178300,
Pavir.1KG436100, Pavir.5NG488100, Pavir.1KG530400, Pavir.2KG566100, Pavir.7NG053800, Pavir.9NG635600, Pavir.6NG176800, Pavir.1KG232800, Pavir.1KG503700, Pavir.1NG056600, Pavir.6KG282100, Pavir.3NG308900, Pavir.4KG143400, Pavir.6NG142500, Pavir.9KG472600, Pavir.6KG379800, Pavir.1KG450100, Pavir.9NG303700, Pavir.2KG167500, Pavir.5NG282000, Pavir.2NG261800, Pavir.5KG279500, Pavir.5KG180700, Pavir.J437400, Pavir.9NG555300,
Pavir.J576500, Pavir.9KG262400, Pavir.7KG123300, Pavir.5NG364800, Pavir.5NG163600, Pavir.9NG209300, Pavir.2KG537400, Pavir.J333600, Pavir.4KG009500, Pavir.4KG385300, Pavir.1NG151600, Pavir.2NG467700, Pavir.1NG482400, Pavir.1KG037800, Pavir.2KG149600, Pavir.5KG724700, Pavir.J578200, Pavir.6NG358000, Pavir.9KG510700, Pavir.5NG519900, Pavir.3NG138900, Pavir.3NG125900, Pavir.1NG522800, Pavir.2KG397400, Pavir.2KG356900,
Pavir.9KG141400, Pavir.2KG395300, Pavir.3KG252900, Pavir.3NG284500, Pavir.9KG606800, Pavir.5KG779700, Pavir.8NG066200, Pavir.9NG244400, Pavir.J474000, Pavir.8NG092700, Pavir.5KG049200, Pavir.2NG521000, Pavir.2NG271000, Pavir.1NG388400, Pavir.4KG119400, Pavir.3NG268500, Pavir.4KG400700, Pavir.J713500, Pavir.1NG549900, Pavir.5KG415600, Pavir.5KG454100, Pavir.1KG243200, Pavir.1NG376500, Pavir.5KG261700, Pavir.4KG084600,
Pavir.5NG175700, Pavir.5KG118400, Pavir.3KG369600, Pavir.J096000, Pavir.1NG185700, Pavir.8NG209900, Pavir.5KG618600, Pavir.6KG347900, Pavir.5NG053400, Pavir.J574300, Pavir.5KG397100, Pavir.2NG574300, Pavir.6KG385800, Pavir.2KG121200, Pavir.5NG034700, Pavir.8NG298900, Pavir.J070500, Pavir.1KG057200, Pavir.2NG345500, Pavir.2KG303900, Pavir.5NG546900, Pavir.5NG639900, Pavir.1NG422500, Pavir.9KG347900, Pavir.9KG407000,
Pavir.6KG414400, Pavir.5NG394700, Pavir.7KG200900, Pavir.2KG206900, Pavir.1NG065100, Pavir.1KG333700, Pavir.1KG379100, Pavir.7NG362600, Pavir.4KG406500, Pavir.5KG171700, Pavir.9NG079800, Pavir.5NG330100, Pavir.J582800, Pavir.J368400, Pavir.3KG001600, Pavir.4NG015500, Pavir.5NG271400, Pavir.7NG295100, Pavir.1KG230100, Pavir.2NG586900, Pavir.5KG290600, Pavir.1KG336200, Pavir.1KG311800, Pavir.6KG416600, Pavir.1KG051200,
Pavir.9KG509900, Pavir.3KG344400, Pavir.8NG353800, Pavir.1NG539500, Pavir.5KG713200, Pavir.7KG084500, Pavir.1KG218300, Pavir.J548300, Pavir.9KG194500

Regulon: Pavir.2KG395300 targets
